L-tryptophan biosynthesis in Hymenobacter psychrophilus

Class: Amino-acid biosynthesis. Proteins placed by automatic annotation (unreviewed entries).

Sub-pathway: L-tryptophan from chorismate
Step 2 of 5: anthranilate phosphoribosyltransferase (EC 2.4.2.18). Genes: trpD (SAMN04488069_101307, A0A1H3BIH3)
  N-(5-phospho-beta-D-ribosyl)anthranilate + diphosphate = 5-phospho-alpha-D-ribose 1-diphosphate + anthranilate [RHEA:11768]
Step 3 of 5: phosphoribosylanthranilate isomerase (EC 5.3.1.24). Genes: trpF (SAMN04488069_101309, A0A1H3BJC0)
  N-(5-phospho-beta-D-ribosyl)anthranilate = 1-(2-carboxyphenylamino)-1-deoxy-D-ribulose 5-phosphate [RHEA:21540]
Step 4 of 5: indole-3-glycerol-phosphate synthase (EC 4.1.1.48). Genes: SAMN04488069_101308 (A0A1H3BJ89)
  1-(2-carboxyphenylamino)-1-deoxy-D-ribulose 5-phosphate + H(+) = (1S,2R)-1-C-(indol-3-yl)glycerol 3-phosphate + CO2 + H2O [RHEA:23476]
Step 5 of 5: tryptophan synthase (EC 4.2.1.20). Genes: trpB (SAMN04488069_101311, A0A1H3BJF7), trpA (SAMN04488069_101312, A0A1H3BLE1)
  (1S,2R)-1-C-(indol-3-yl)glycerol 3-phosphate + L-serine = D-glyceraldehyde 3-phosphate + L-tryptophan + H2O [RHEA:10532]
